Metabolism of xenobiotics by cytochrome P450 - Spodoptera litura (tobacco cutworm)
KEGG pathway sliu00980
Organism: Spodoptera litura (tobacco cutworm) (Eukaryotes > Animals > Insects > Lepidoptera)
Genes are placed on KEGG's reference pathway by orthology. The organism may not use every step.
Class: Metabolism > Xenobiotics biodegradation and metabolism

Reactions
  (1R,2S)-Naphthalene 1,2-oxide => (1R)-Hydroxy-(2R)-glutathionyl-1,2-dihydronaphthalene. (1R,2S)-Naphthalene 1,2-oxide + Glutathione <=> (1R)-Hydroxy-(2R)-glutathionyl-1,2-dihydronaphthalene (R07002, EC 2.5.1.18). Catalysed by glutathione S-transferase: 111347873, 111348827, 111348828, 111348844, 111349158, 111349159, 111349160, 111349356, 111349357, GSTo3 (111351376), 111351681, 111351682, 111351683, 111351684, 111352663, 111352669, GSTe6 (111355027), 111355915, GSTd2 (111355916), gfzf (111356006), GSTd1 (111356204), GSTe2 (111357178), 111357717, GSTo1 (111358895), GSTo2 (111359043), GSTt1 (111362252), 111364447, 111364724, 111364883, 111364904; prostaglandin-H2 D-isomerase / glutathione transferase: 111353755, 111353905, 111354038, 111356016, 111356033, 111356101.
  1,2-Dihydronaphthalene-1,2-diol => Naphthalene-1,2-diol. 1,2-Dihydronaphthalene-1,2-diol + NADP+ <=> Naphthalene-1,2-diol + NADPH + H+ (R07015, EC 1.3.1.20). Catalysed by dihydrodiol dehydrogenase / D-xylose 1-dehydrogenase (NADP): 111352846, 111352965, 111353256, 111356690.
  (1S,2R)-Naphthalene 1,2-oxide => (1R)-Glutathionyl-(2R)-hydroxy-1,2-dihydronaphthalene. (1S,2R)-Naphthalene 1,2-oxide + Glutathione <=> (1R)-Glutathionyl-(2R)-hydroxy-1,2-dihydronaphthalene (R07003, EC 2.5.1.18). Catalysed by glutathione S-transferase: 111347873, 111348827, 111348828, 111348844, 111349158, 111349159, 111349160, 111349356, 111349357, GSTo3, 111351681, 111351682, 111351683, 111351684, 111352663, 111352669, GSTe6, 111355915, GSTd2, gfzf, GSTd1, GSTe2, 111357717, GSTo1, GSTo2, GSTt1, 111364447, 111364724, 111364883, 111364904; prostaglandin-H2 D-isomerase / glutathione transferase: 111353755, 111353905, 111354038, 111356016, 111356033, 111356101.
  (1S,2R)-Naphthalene 1,2-oxide => (1S)-Hydroxy-(2S)-glutathionyl-1,2-dihydronaphthalene. (1S,2R)-Naphthalene 1,2-oxide + Glutathione <=> (1S)-Hydroxy-(2S)-glutathionyl-1,2-dihydronaphthalene (R07004, EC 2.5.1.18). Catalysed by glutathione S-transferase: 111347873, 111348827, 111348828, 111348844, 111349158, 111349159, 111349160, 111349356, 111349357, GSTo3, 111351681, 111351682, 111351683, 111351684, 111352663, 111352669, GSTe6, 111355915, GSTd2, gfzf, GSTd1, GSTe2, 111357717, GSTo1, GSTo2, GSTt1, 111364447, 111364724, 111364883, 111364904; prostaglandin-H2 D-isomerase / glutathione transferase: 111353755, 111353905, 111354038, 111356016, 111356033, 111356101.
  1-Nitronaphthalene-7,8-oxide => 1-Nitro-7-hydroxy-8-glutathionyl-7,8-dihydronaphthalene. 1-Nitronaphthalene-7,8-oxide + Glutathione <=> 1-Nitro-7-hydroxy-8-glutathionyl-7,8-dihydronaphthalene (R07023, EC 2.5.1.18). Catalysed by glutathione S-transferase: 111347873, 111348827, 111348828, 111348844, 111349158, 111349159, 111349160, 111349356, 111349357, GSTo3, 111351681, 111351682, 111351683, 111351684, 111352663, 111352669, GSTe6, 111355915, GSTd2, gfzf, GSTd1, GSTe2, 111357717, GSTo1, GSTo2, GSTt1, 111364447, 111364724, 111364883, 111364904; prostaglandin-H2 D-isomerase / glutathione transferase: 111353755, 111353905, 111354038, 111356016, 111356033, 111356101.
  1-Nitronaphthalene-7,8-oxide => 1-Nitro-7-glutathionyl-8-hydroxy-7,8-dihydronaphthalene. 1-Nitronaphthalene-7,8-oxide + Glutathione <=> 1-Nitro-7-glutathionyl-8-hydroxy-7,8-dihydronaphthalene (R07024, EC 2.5.1.18). Catalysed by glutathione S-transferase: 111347873, 111348827, 111348828, 111348844, 111349158, 111349159, 111349160, 111349356, 111349357, GSTo3, 111351681, 111351682, 111351683, 111351684, 111352663, 111352669, GSTe6, 111355915, GSTd2, gfzf, GSTd1, GSTe2, 111357717, GSTo1, GSTo2, GSTt1, 111364447, 111364724, 111364883, 111364904; prostaglandin-H2 D-isomerase / glutathione transferase: 111353755, 111353905, 111354038, 111356016, 111356033, 111356101.
  1-Nitronaphthalene-5,6-oxide => 1-Nitro-5-hydroxy-6-glutathionyl-5,6-dihydronaphthalene. 1-Nitronaphthalene-5,6-oxide + Glutathione <=> 1-Nitro-5-hydroxy-6-glutathionyl-5,6-dihydronaphthalene (R07025, EC 2.5.1.18). Catalysed by glutathione S-transferase: 111347873, 111348827, 111348828, 111348844, 111349158, 111349159, 111349160, 111349356, 111349357, GSTo3, 111351681, 111351682, 111351683, 111351684, 111352663, 111352669, GSTe6, 111355915, GSTd2, gfzf, GSTd1, GSTe2, 111357717, GSTo1, GSTo2, GSTt1, 111364447, 111364724, 111364883, 111364904; prostaglandin-H2 D-isomerase / glutathione transferase: 111353755, 111353905, 111354038, 111356016, 111356033, 111356101.
  1-Nitronaphthalene-5,6-oxide => 1-Nitro-5-glutathionyl-6-hydroxy-5,6-dihydronaphthalene. 1-Nitronaphthalene-5,6-oxide + Glutathione <=> 1-Nitro-5-glutathionyl-6-hydroxy-5,6-dihydronaphthalene (R07026, EC 2.5.1.18). Catalysed by glutathione S-transferase: 111347873, 111348827, 111348828, 111348844, 111349158, 111349159, 111349160, 111349356, 111349357, GSTo3, 111351681, 111351682, 111351683, 111351684, 111352663, 111352669, GSTe6, 111355915, GSTd2, gfzf, GSTd1, GSTe2, 111357717, GSTo1, GSTo2, GSTt1, 111364447, 111364724, 111364883, 111364904; prostaglandin-H2 D-isomerase / glutathione transferase: 111353755, 111353905, 111354038, 111356016, 111356033, 111356101.
  Bromobenzene-3,4-oxide => 3,4-Dihydro-3-hydroxy-4-S-glutathionyl bromobenzene. Bromobenzene-3,4-oxide + Glutathione <=> 3,4-Dihydro-3-hydroxy-4-S-glutathionyl bromobenzene (R07069, EC 2.5.1.18). Catalysed by glutathione S-transferase: 111347873, 111348827, 111348828, 111348844, 111349158, 111349159, 111349160, 111349356, 111349357, GSTo3, 111351681, 111351682, 111351683, 111351684, 111352663, 111352669, GSTe6, 111355915, GSTd2, gfzf, GSTd1, GSTe2, 111357717, GSTo1, GSTo2, GSTt1, 111364447, 111364724, 111364883, 111364904; prostaglandin-H2 D-isomerase / glutathione transferase: 111353755, 111353905, 111354038, 111356016, 111356033, 111356101.
  Bromobenzene-2,3-oxide => 2,3-Dihydro-2-S-glutathionyl-3-hydroxy bromobenzene. Bromobenzene-2,3-oxide + Glutathione <=> 2,3-Dihydro-2-S-glutathionyl-3-hydroxy bromobenzene (R07070, EC 2.5.1.18). Catalysed by glutathione S-transferase: 111347873, 111348827, 111348828, 111348844, 111349158, 111349159, 111349160, 111349356, 111349357, GSTo3, 111351681, 111351682, 111351683, 111351684, 111352663, 111352669, GSTe6, 111355915, GSTd2, gfzf, GSTd1, GSTe2, 111357717, GSTo1, GSTo2, GSTt1, 111364447, 111364724, 111364883, 111364904; prostaglandin-H2 D-isomerase / glutathione transferase: 111353755, 111353905, 111354038, 111356016, 111356033, 111356101.
  Benzo[a]pyrene-7,8-dihydrodiol => 7,8-Dihydro-7-hydroxy-8-S-glutathionyl-benzo[a]pyrene. Benzo[a]pyrene-7,8-dihydrodiol + Glutathione <=> 7,8-Dihydro-7-hydroxy-8-S-glutathionyl-benzo[a]pyrene + H2O (R07084, EC 2.5.1.18). Catalysed by glutathione S-transferase: 111347873, 111348827, 111348828, 111348844, 111349158, 111349159, 111349160, 111349356, 111349357, GSTo3, 111351681, 111351682, 111351683, 111351684, 111352663, 111352669, GSTe6, 111355915, GSTd2, gfzf, GSTd1, GSTe2, 111357717, GSTo1, GSTo2, GSTt1, 111364447, 111364724, 111364883, 111364904; prostaglandin-H2 D-isomerase / glutathione transferase: 111353755, 111353905, 111354038, 111356016, 111356033, 111356101.
  Benzo[a]pyrene-4,5-oxide => 4,5-Dihydro-4-hydroxy-5-S-glutathionyl-benzo[a]pyrene. Benzo[a]pyrene-4,5-oxide + Glutathione <=> 4,5-Dihydro-4-hydroxy-5-S-glutathionyl-benzo[a]pyrene (R07083, EC 2.5.1.18). Catalysed by glutathione S-transferase: 111347873, 111348827, 111348828, 111348844, 111349158, 111349159, 111349160, 111349356, 111349357, GSTo3, 111351681, 111351682, 111351683, 111351684, 111352663, 111352669, GSTe6, 111355915, GSTd2, gfzf, GSTd1, GSTe2, 111357717, GSTo1, GSTo2, GSTt1, 111364447, 111364724, 111364883, 111364904; prostaglandin-H2 D-isomerase / glutathione transferase: 111353755, 111353905, 111354038, 111356016, 111356033, 111356101.
  2,2-Dichloroacetaldehyde => S-(2,2-Dichloro-1-hydroxy)ethyl glutathione. 2,2-Dichloroacetaldehyde + Glutathione <=> S-(2,2-Dichloro-1-hydroxy)ethyl glutathione (R07091, EC 2.5.1.18). Catalysed by glutathione S-transferase: 111347873, 111348827, 111348828, 111348844, 111349158, 111349159, 111349160, 111349356, 111349357, GSTo3, 111351681, 111351682, 111351683, 111351684, 111352663, 111352669, GSTe6, 111355915, GSTd2, gfzf, GSTd1, GSTe2, 111357717, GSTo1, GSTo2, GSTt1, 111364447, 111364724, 111364883, 111364904; prostaglandin-H2 D-isomerase / glutathione transferase: 111353755, 111353905, 111354038, 111356016, 111356033, 111356101.
  1,1-Dichloroethylene epoxide => 2-(S-Glutathionyl)acetyl chloride. 1,1-Dichloroethylene epoxide + Glutathione <=> 2-(S-Glutathionyl)acetyl chloride + Hydrochloric acid (R07092, EC 2.5.1.18). Catalysed by glutathione S-transferase: 111347873, 111348827, 111348828, 111348844, 111349158, 111349159, 111349160, 111349356, 111349357, GSTo3, 111351681, 111351682, 111351683, 111351684, 111352663, 111352669, GSTe6, 111355915, GSTd2, gfzf, GSTd1, GSTe2, 111357717, GSTo1, GSTo2, GSTt1, 111364447, 111364724, 111364883, 111364904; prostaglandin-H2 D-isomerase / glutathione transferase: 111353755, 111353905, 111354038, 111356016, 111356033, 111356101.
  2-(S-Glutathionyl)acetyl chloride => 2-(S-Glutathionyl)acetyl glutathione. 2-(S-Glutathionyl)acetyl chloride + Glutathione <=> 2-(S-Glutathionyl)acetyl glutathione + Hydrochloric acid (R07094, EC 2.5.1.18). Catalysed by glutathione S-transferase: 111347873, 111348827, 111348828, 111348844, 111349158, 111349159, 111349160, 111349356, 111349357, GSTo3, 111351681, 111351682, 111351683, 111351684, 111352663, 111352669, GSTe6, 111355915, GSTd2, gfzf, GSTd1, GSTe2, 111357717, GSTo1, GSTo2, GSTt1, 111364447, 111364724, 111364883, 111364904; prostaglandin-H2 D-isomerase / glutathione transferase: 111353755, 111353905, 111354038, 111356016, 111356033, 111356101.
  Chloroacetyl chloride => S-(2-Chloroacetyl)glutathione. Chloroacetyl chloride + Glutathione <=> S-(2-Chloroacetyl)glutathione + Hydrochloric acid (R07093, EC 2.5.1.18). Catalysed by glutathione S-transferase: 111347873, 111348827, 111348828, 111348844, 111349158, 111349159, 111349160, 111349356, 111349357, GSTo3, 111351681, 111351682, 111351683, 111351684, 111352663, 111352669, GSTe6, 111355915, GSTd2, gfzf, GSTd1, GSTe2, 111357717, GSTo1, GSTo2, GSTt1, 111364447, 111364724, 111364883, 111364904; prostaglandin-H2 D-isomerase / glutathione transferase: 111353755, 111353905, 111354038, 111356016, 111356033, 111356101.
  Chloral hydrate => Trichloroacetate. Chloral hydrate + NAD+ <=> Trichloroacetate + NADH + H+ (R07104, EC 1.2.1.5). Catalysed by aldehyde dehydrogenase (NAD(P)+): 111350235.
  Chloral hydrate => Trichloroethanol. Chloral hydrate + NADH + H+ <=> Trichloroethanol + NAD+ + H2O (R07105, EC 1.1.1.1). Catalysed by S-(hydroxymethyl)glutathione dehydrogenase / alcohol dehydrogenase: Fdh (111358748).
  Trichloroethanol <=> Trichloroethanol glucuronide. Trichloroethanol + UDP-glucuronate <=> Trichloroethanol glucuronide + UDP (R07106, EC 2.4.1.17). Catalysed by glucuronosyltransferase: 111347869, 111347870, UGT46A2 (111348294), 111348316, 111348789, 111348803, 111348848, 111348859, 111348860, 111348863, 111348883, 111348884, 111348925, 111349001, 111349042, Ugt2 (111350522), UGT47A1 (111350598), 111351433, 111351448, UGT48C1 (111352124), 111355676, 111355746, 111355824, UGT42B1 (111356605), UGT43B1 (111356606), 111356736, UGT44A1 (111356751), 111363949, 111364507, 111364508, 111364509, 111364510, 111364511, 111364512, 111364513, 111364537, 111364538, 111364541, 111364771, 111364777, 111364779, 111364812, 111364813.
  Trichloroethene => S-(1,2-Dichlorovinyl)glutathione. Trichloroethene + Glutathione <=> S-(1,2-Dichlorovinyl)glutathione + Hydrochloric acid (R07100, EC 2.5.1.18). Catalysed by glutathione S-transferase: 111347873, 111348827, 111348828, 111348844, 111349158, 111349159, 111349160, 111349356, 111349357, GSTo3, 111351681, 111351682, 111351683, 111351684, 111352663, 111352669, GSTe6, 111355915, GSTd2, gfzf, GSTd1, GSTe2, 111357717, GSTo1, GSTo2, GSTt1, 111364447, 111364724, 111364883, 111364904; prostaglandin-H2 D-isomerase / glutathione transferase: 111353755, 111353905, 111354038, 111356016, 111356033, 111356101.
  2-Bromoacetaldehyde => S-(Formylmethyl)glutathione. 2-Bromoacetaldehyde + Glutathione <=> S-(Formylmethyl)glutathione + Hydrobromic acid (R07116, EC 2.5.1.18). Catalysed by glutathione S-transferase: 111347873, 111348827, 111348828, 111348844, 111349158, 111349159, 111349160, 111349356, 111349357, GSTo3, 111351681, 111351682, 111351683, 111351684, 111352663, 111352669, GSTe6, 111355915, GSTd2, gfzf, GSTd1, GSTe2, 111357717, GSTo1, GSTo2, GSTt1, 111364447, 111364724, 111364883, 111364904; prostaglandin-H2 D-isomerase / glutathione transferase: 111353755, 111353905, 111354038, 111356016, 111356033, 111356101.
  1,2-Dibromoethane => Glutathione episulfonium ion. 1,2-Dibromoethane + Glutathione + H+ <=> Glutathione episulfonium ion + 2 Hydrobromic acid (R07113, EC 2.5.1.18). Catalysed by glutathione S-transferase: 111347873, 111348827, 111348828, 111348844, 111349158, 111349159, 111349160, 111349356, 111349357, GSTo3, 111351681, 111351682, 111351683, 111351684, 111352663, 111352669, GSTe6, 111355915, GSTd2, gfzf, GSTd1, GSTe2, 111357717, GSTo1, GSTo2, GSTt1, 111364447, 111364724, 111364883, 111364904; prostaglandin-H2 D-isomerase / glutathione transferase: 111353755, 111353905, 111354038, 111356016, 111356033, 111356101.
  Aflatoxin B1-exo-8,9-epoxide => Aflatoxin B1exo-8,9-epoxide-GSH. Aflatoxin B1-exo-8,9-epoxide + Glutathione <=> Aflatoxin B1exo-8,9-epoxide-GSH (R09409, EC 2.5.1.18). Catalysed by glutathione S-transferase: 111347873, 111348827, 111348828, 111348844, 111349158, 111349159, 111349160, 111349356, 111349357, GSTo3, 111351681, 111351682, 111351683, 111351684, 111352663, 111352669, GSTe6, 111355915, GSTd2, gfzf, GSTd1, GSTe2, 111357717, GSTo1, GSTo2, GSTt1, 111364447, 111364724, 111364883, 111364904; prostaglandin-H2 D-isomerase / glutathione transferase: 111353755, 111353905, 111354038, 111356016, 111356033, 111356101.
  4-(N-Nitrosomethylamino)-1-(3-pyridyl)-1-butanone => 4-(Methylnitrosamino)-1-(3-pyridyl)-1-butanol. 4-(N-Nitrosomethylamino)-1-(3-pyridyl)-1-butanone + NADPH + H+ <=> 4-(Methylnitrosamino)-1-(3-pyridyl)-1-butanol + NADP+ (R09420, EC 1.1.1.184). Catalysed by carbonyl reductase 1: 111350869, 111351692, 111352484, 111352733, 111352744, 111361909, 111361916, 111364424; carbonyl reductase 3: 111364465, 111364486.
  Links 4-(Methylnitrosamino)-1-(3-pyridyl)-1-butanol and 4-(Methylnitrosamino)-1-(3-pyridyl)-1-butanol glucuronide. 4-(Methylnitrosamino)-1-(3-pyridyl)-1-butanol + UDP-glucuronate <=> 4-(Methylnitrosamino)-1-(3-pyridyl)-1-butanol glucuronide + UDP (R09426, EC 2.4.1.17). Catalysed by glucuronosyltransferase: 111347869, 111347870, UGT46A2, 111348316, 111348789, 111348803, 111348848, 111348859, 111348860, 111348863, 111348883, 111348884, 111348925, 111349001, 111349042, Ugt2, UGT47A1, 111351433, 111351448, UGT48C1, 111355676, 111355746, 111355824, UGT42B1, UGT43B1, 111356736, UGT44A1, 111363949, 111364507, 111364508, 111364509, 111364510, 111364511, 111364512, 111364513, 111364537, 111364538, 111364541, 111364771, 111364777, 111364779, 111364812, 111364813.
  Links 4-(Methylnitrosamino)-1-(3-pyridyl)-1-butanol and NNAL-N-glucuronide. 4-(Methylnitrosamino)-1-(3-pyridyl)-1-butanol + UDP-glucuronate <=> NNAL-N-glucuronide + UDP (R09427, EC 2.4.1.17). Catalysed by glucuronosyltransferase: 111347869, 111347870, UGT46A2, 111348316, 111348789, 111348803, 111348848, 111348859, 111348860, 111348863, 111348883, 111348884, 111348925, 111349001, 111349042, Ugt2, UGT47A1, 111351433, 111351448, UGT48C1, 111355676, 111355746, 111355824, UGT42B1, UGT43B1, 111356736, UGT44A1, 111363949, 111364507, 111364508, 111364509, 111364510, 111364511, 111364512, 111364513, 111364537, 111364538, 111364541, 111364771, 111364777, 111364779, 111364812, 111364813.
